Cell cycle organisation > cell cycle control > regulation > regulatory helicase (RTEL)
Magnolia biondii, MapMan bin assignment (PLAZA 5.0)

Identifier: 13.1.2.6
Parent bin: Cell cycle organisation > cell cycle control > regulation

Genes assigned to this bin (1):
- MBI04_g10462_MAGBIO
